CTP biosynthesis via salvage pathway in Pontibacillus litoralis JSM 072002

Class: Pyrimidine metabolism. Proteins placed by automatic annotation (unreviewed entries).

Sub-pathway: CTP from cytidine
Step 1 of 3: uridine/cytidine kinase (EC 2.7.1.48). Genes: udk (N784_01090, A0A0A5G755)
  cytidine + ATP = CMP + ADP + H(+) [RHEA:24674]
  uridine + ATP = UMP + ADP + H(+) [RHEA:16825]
